EMBL GEMs Actinomadura rifamycini DSM 43936: Cell Envelope Biosynthesis
Organism: Actinomadura rifamycini DSM 43936
109 reactions and 49 genes.
The model file names no subsystems; reactions are grouped by the subsystem or pathway that their identifiers have in BiGG, VMH, KEGG or MetaCyc, so a group may be only a fragment of its pathway.

1. 3-oxoacyl-[acyl-carrier-protein] reductase (n-C4:0) (3OAR40), EC 1.1.1.100
   Acetoacetyl-ACP + H+ + NADPH <-> (3R)-3-Hydroxyacyl-[acyl-carrier protein] + NADP+  (cytosol)
   Genes: WP_026402403.1 or WP_026405981.1 or WP_034518016.1 or WP_051300427.1 or WP_051301218.1

2. 3-hydroxyacyl-[acyl-carrier-protein] dehydratase (n-C4:0) (3HAD40), EC 4.2.1.58
   (3R)-3-Hydroxyacyl-[acyl-carrier protein] -> But-2-enoyl-[acyl-carrier protein] + H2O  (cytosol)

3. Enoyl-[acyl-carrier-protein] reductase (NADH) (n-C4:0) (EAR40x), EC 2.3.1.-
   But-2-enoyl-[acyl-carrier protein] + H+ + NADH -> Butyryl-ACP (n-C4:0ACP) + NAD+  (cytosol)
   Genes: WP_026402066.1

4. 3-oxoacyl-[acyl-carrier-protein] synthase (n-C6:0) (3OAS60), EC 2.3.1.86
   Butyryl-ACP (n-C4:0ACP) + H+ + Malonyl-[acyl-carrier protein] -> 3-Oxohexanoyl-[acyl-carrier protein] + Acyl carrier protein + CO2  (cytosol)
   Genes: WP_026400746.1 or WP_084550063.1

5. 3-oxoacyl-[acyl-carrier-protein] reductase (n-C6:0) (3OAR60), EC 2.3.1.86
   3-Oxohexanoyl-[acyl-carrier protein] + H+ + NADPH <-> (R)-3-Hydroxyhexanoyl-[acyl-carrier protein] + NADP+  (cytosol)
   Genes: WP_026402403.1 or WP_026405981.1 or WP_034518016.1 or WP_051300427.1 or WP_051301218.1

6. 3-hydroxyacyl-[acyl-carrier-protein] dehydratase (n-C6:0) (3HAD60), EC 4.2.1.59
   (R)-3-Hydroxyhexanoyl-[acyl-carrier protein] -> H2O + Trans-Hex-2-enoyl-[acyl-carrier protein]  (cytosol)

7. Enoyl-[acyl-carrier-protein] reductase (NADH) (n-C6:0) (EAR60x), EC 2.3.1.-
   H+ + NADH + Trans-Hex-2-enoyl-[acyl-carrier protein] -> Hexanoyl-ACP (n-C6:0ACP) + NAD+  (cytosol)
   Genes: WP_026402066.1

8. 3-oxoacyl-[acyl-carrier-protein] synthase (n-C8:0) (3OAS80), EC 2.3.1.86
   H+ + Hexanoyl-ACP (n-C6:0ACP) + Malonyl-[acyl-carrier protein] -> 3-Oxooctanoyl-[acyl-carrier protein] + Acyl carrier protein + CO2  (cytosol)
   Genes: WP_026400746.1 or WP_084550063.1

9. 3-oxoacyl-[acyl-carrier-protein] reductase (n-C8:0) (3OAR80), EC 2.3.1.86
   3-Oxooctanoyl-[acyl-carrier protein] + H+ + NADPH <-> (R)-3-Hydroxyoctanoyl-[acyl-carrier protein] + NADP+  (cytosol)
   Genes: WP_026402403.1 or WP_026405981.1 or WP_034518016.1 or WP_051300427.1 or WP_051301218.1

10. Acyl-[acyl-carrier-protein] synthetase (n-C14:0) (AACPS1), EC 6.2.1.20
   Acyl carrier protein + ATP + Tetradecanoate (n-C14:0) -> AMP + Myristoyl-ACP (n-C14:0ACP) + Diphosphate  (cytosol)
   Genes: WP_084551012.1

11. 3-oxoacyl-[acyl-carrier-protein] synthase (n-C16:0) (3OAS160), EC 2.3.1.86
   H+ + Malonyl-[acyl-carrier protein] + Myristoyl-ACP (n-C14:0ACP) -> 3-Oxohexadecanoyl-[acyl-carrier protein] + Acyl carrier protein + CO2  (cytosol)
   Genes: WP_026400746.1 or WP_084550063.1

12. 3-oxoacyl-[acyl-carrier-protein] reductase (n-C16:0) (3OAR160), EC 2.3.1.86
   3-Oxohexadecanoyl-[acyl-carrier protein] + H+ + NADPH <-> R-3-hydroxypalmitoyl-[acyl-carrier protein] + NADP+  (cytosol)
   Genes: WP_026402403.1 or WP_026405981.1 or WP_034518016.1 or WP_051300427.1 or WP_051301218.1

13. 3-hydroxyacyl-[acyl-carrier-protein] dehydratase (n-C16:0) (3HAD160), EC 4.2.1.59
   R-3-hydroxypalmitoyl-[acyl-carrier protein] -> H2O + Trans-Hexadec-2-enoyl-[acyl-carrier protein]  (cytosol)

14. Enoyl-[acyl-carrier-protein] reductase (NADH) (n-C16:0) (EAR160x), EC 1.3.1.9
   H+ + NADH + Trans-Hexadec-2-enoyl-[acyl-carrier protein] -> NAD+ + Palmitoyl-ACP (n-C16:0ACP)  (cytosol)
   Genes: WP_026402066.1

15. 3-oxoacyl-[acyl-carrier-protein] synthase (n-C18:0) (3OAS180), EC 2.3.1.41
   H+ + Malonyl-[acyl-carrier protein] + Palmitoyl-ACP (n-C16:0ACP) -> 3-Oxooctadecanoyl-[acyl-carrier protein] + Acyl carrier protein + CO2  (cytosol)
   Genes: WP_026400746.1 or WP_084550063.1

16. 3-oxoacyl-[acyl-carrier-protein] reductase (n-C18:0) (3OAR180), EC 1.1.1.100
   3-Oxooctadecanoyl-[acyl-carrier protein] + H+ + NADPH <-> (R)-3-Hydroxyoctadecanoyl-[acyl-carrier protein] + NADP+  (cytosol)
   Genes: WP_026402403.1 or WP_026405981.1 or WP_034518016.1 or WP_051300427.1 or WP_051301218.1

17. 3-hydroxyacyl-[acyl-carrier-protein] dehydratase (n-C18:0) (3HAD180), EC 4.2.1.61
   (R)-3-Hydroxyoctadecanoyl-[acyl-carrier protein] -> H2O + Trans-octadec-2-enoyl-[acyl-carrier protein]  (cytosol)

18. Enoyl-[acyl-carrier-protein] reductase (NADH) (n-C18:0) (EAR180x), EC 1.3.1.9
   H+ + NADH + Trans-octadec-2-enoyl-[acyl-carrier protein] -> NAD+ + Octadecanoyl-ACP (n-C18:0ACP)  (cytosol)
   Genes: WP_026402066.1

19. Acyl-[acyl-carrier-protein] synthetase  (n-C14:1) (AACPS2), EC 6.2.1.20
   Acyl carrier protein + ATP + Tetradecenoate (n-C14:1) -> AMP + Diphosphate + Cis-tetradec-7-enoyl-[acyl-carrier protein] (n-C14:1)  (cytosol)
   Genes: WP_084551012.1

20. 3-oxoacyl-[acyl-carrier-protein] synthase (n-C16:1) (3OAS161), EC 2.3.1.41
   H+ + Malonyl-[acyl-carrier protein] + Cis-tetradec-7-enoyl-[acyl-carrier protein] (n-C14:1) -> 3-oxo-cis-palm-9-eoyl-[acyl-carrier protein] + Acyl carrier protein + CO2  (cytosol)
   Genes: WP_026400746.1 or WP_084550063.1

21. 3-oxoacyl-[acyl-carrier-protein] reductase (n-C16:1) (3OAR161), EC 1.1.1.100
   3-oxo-cis-palm-9-eoyl-[acyl-carrier protein] + H+ + NADPH -> (R)-3-hydroxy-cis-palm-9-eoyl-[acyl-carrier protein] + NADP+  (cytosol)
   Genes: WP_026402403.1 or WP_026405981.1 or WP_034518016.1 or WP_051300427.1 or WP_051301218.1

22. 3-hydroxyacyl-[acyl-carrier-protein] dehydratase (n-C16:1) (3HAD161), EC 4.2.1.61
   (R)-3-hydroxy-cis-palm-9-eoyl-[acyl-carrier protein] -> H2O + Trans-3-cis-9-palmitoleoyl-[acyl-carrier protein]  (cytosol)

23. Enoyl-[acyl-carrier-protein] reductase (NADH) (n-C16:1) (EAR161x), EC 1.3.1.9
   H+ + NADH + Trans-3-cis-9-palmitoleoyl-[acyl-carrier protein] -> Cis-hexadec-9-enoyl-[acyl-carrier protein] (n-C16:1) + NAD+  (cytosol)
   Genes: WP_026402066.1

24. 3-oxoacyl-[acyl-carrier-protein] synthase (n-C18:1) (3OAS181), EC 2.3.1.179
   H+ + Cis-hexadec-9-enoyl-[acyl-carrier protein] (n-C16:1) + Malonyl-[acyl-carrier protein] -> 3-oxo-cis-vacc-11-enoyl-[acyl-carrier protein] + Acyl carrier protein + CO2  (cytosol)
   Genes: WP_026400746.1 or WP_084550063.1

25. 3-oxoacyl-[acyl-carrier-protein] reductase (n-C18:1) (3OAR181), EC 1.1.1.100
   3-oxo-cis-vacc-11-enoyl-[acyl-carrier protein] + H+ + NADPH -> (R)-3-hydroxy-cis-vacc-11-enoyl-[acyl-carrier protein] + NADP+  (cytosol)
   Genes: WP_026402403.1 or WP_026405981.1 or WP_034518016.1 or WP_051300427.1 or WP_051301218.1

26. 3-hydroxyacyl-[acyl-carrier-protein] dehydratase (n-C18:1) (3HAD181), EC 4.2.1.61
   (R)-3-hydroxy-cis-vacc-11-enoyl-[acyl-carrier protein] -> H2O + Trans-3-cis-11-vacceoyl-[acyl-carrier protein]  (cytosol)

27. Enoyl-[acyl-carrier-protein] reductase (NADH) (n-C18:1) (EAR181x), EC 1.3.1.9
   H+ + NADH + Trans-3-cis-11-vacceoyl-[acyl-carrier protein] -> NAD+ + Cis-octadec-11-enoyl-[acyl-carrier protein] (n-C18:1)  (cytosol)
   Genes: WP_026402066.1

28. Acyl-[acyl-carrier-protein] synthetase  (n-C16:0) (AACPS3), EC 6.2.1.20
   Acyl carrier protein + ATP + Hexadecanoate (n-C16:0) -> AMP + Palmitoyl-ACP (n-C16:0ACP) + Diphosphate  (cytosol)
   Genes: WP_084551012.1

29. Acyl-[acyl-carrier-protein] synthetase  (n-C16:1) (AACPS4)
   Acyl carrier protein + ATP + Hexadecenoate (n-C16:1) -> AMP + Cis-hexadec-9-enoyl-[acyl-carrier protein] (n-C16:1) + Diphosphate  (cytosol)
   Genes: WP_084551012.1

30. Acyl-[acyl-carrier-protein] synthetase  (n-C18:1) (AACPS5)
   Acyl carrier protein + ATP + Octadecenoate (n-C18:1) -> AMP + Cis-octadec-11-enoyl-[acyl-carrier protein] (n-C18:1) + Diphosphate  (cytosol)
   Genes: WP_084551012.1

31. Acyl-[acyl-carrier-protein] synthetase  (n-C18:0) (AACPS6), EC 6.2.1.20
   Acyl carrier protein + ATP + Octadecanoate (n-C18:0) -> AMP + Octadecanoyl-ACP (n-C18:0ACP) + Diphosphate  (cytosol)
   Genes: WP_084551012.1

32. Acyl-[acyl-carrier-protein] synthetase  (n-C12:0) (AACPS7), EC 6.2.1.
   Acyl carrier protein + ATP + Dodecanoate (n-C12:0) -> AMP + Dodecanoyl-ACP (n-C12:0ACP) + Diphosphate  (cytosol)
   Genes: WP_084551012.1

33. 3-oxoacyl-[acyl-carrier-protein] synthase (n-C14:0) (3OAS140), EC 2.3.1.86
   Dodecanoyl-ACP (n-C12:0ACP) + H+ + Malonyl-[acyl-carrier protein] -> 3-Oxotetradecanoyl-[acyl-carrier protein] + Acyl carrier protein + CO2  (cytosol)
   Genes: WP_026400746.1 or WP_084550063.1

34. 3-oxoacyl-[acyl-carrier-protein] reductase (n-C14:0) (3OAR140), EC 2.3.1.86
   3-Oxotetradecanoyl-[acyl-carrier protein] + H+ + NADPH <-> (R)-3-Hydroxytetradecanoyl-[acyl-carrier protein] + NADP+  (cytosol)
   Genes: WP_026402403.1 or WP_026405981.1 or WP_034518016.1 or WP_051300427.1 or WP_051301218.1

35. Acyl-[acyl-carrier-protein] synthetase  (n-C10:0) (AACPS8), EC 6.2.1.20
   Acyl carrier protein + ATP + Decanoate (n-C10:0) -> AMP + Decanoyl-ACP (n-C10:0ACP) + Diphosphate  (cytosol)
   Genes: WP_084551012.1

36. 3-oxoacyl-[acyl-carrier-protein] synthase (n-C12:0) (3OAS120), EC 2.3.1.86
   Decanoyl-ACP (n-C10:0ACP) + H+ + Malonyl-[acyl-carrier protein] -> 3-Oxododecanoyl-[acyl-carrier protein] + Acyl carrier protein + CO2  (cytosol)
   Genes: WP_026400746.1 or WP_084550063.1

37. 3-oxoacyl-[acyl-carrier-protein] reductase (n-C12:0) (3OAR120), EC 2.3.1.86
   3-Oxododecanoyl-[acyl-carrier protein] + H+ + NADPH <-> (R)-3-Hydroxydodecanoyl-[acyl-carrier protein] + NADP+  (cytosol)
   Genes: WP_026402403.1 or WP_026405981.1 or WP_034518016.1 or WP_051300427.1 or WP_051301218.1

38. Acyl-[acyl-carrier-protein] synthetase  (n-C8:0) (AACPS9), EC 6.2.1.
   Acyl carrier protein + ATP + Octanoate (n-C8:0) -> AMP + Octanoyl-ACP (n-C8:0ACP) + Diphosphate  (cytosol)
   Genes: WP_084551012.1

39. 3-oxoacyl-[acyl-carrier-protein] synthase (n-C10:0) (3OAS100), EC 2.3.1.86
   H+ + Malonyl-[acyl-carrier protein] + Octanoyl-ACP (n-C8:0ACP) -> 3-Oxodecanoyl-[acyl-carrier protein] + Acyl carrier protein + CO2  (cytosol)
   Genes: WP_026400746.1 or WP_084550063.1

40. 3-oxoacyl-[acyl-carrier-protein] reductase (n-C10:0) (3OAR100), EC 2.3.1.86
   3-Oxodecanoyl-[acyl-carrier protein] + H+ + NADPH <-> (R)-3-Hydroxydecanoyl-[acyl-carrier protein] + NADP+  (cytosol)
   Genes: WP_026402403.1 or WP_026405981.1 or WP_034518016.1 or WP_051300427.1 or WP_051301218.1

41. 3-hydroxyacyl-[acyl-carrier-protein] dehydratase (n-C10:0) (3HAD100), EC 4.2.1.59
   (R)-3-Hydroxydecanoyl-[acyl-carrier protein] -> H2O + Trans-Dec-2-enoyl-[acyl-carrier protein]  (cytosol)

42. Enoyl-[acyl-carrier-protein] reductase (NADH) (n-C10:0) (EAR100x), EC 2.3.1.-
   H+ + NADH + Trans-Dec-2-enoyl-[acyl-carrier protein] -> Decanoyl-ACP (n-C10:0ACP) + NAD+  (cytosol)
   Genes: WP_026402066.1

43. Trans-2-decenoyl-ACP isomerase (T2DECAI)
   Trans-Dec-2-enoyl-[acyl-carrier protein] <-> Cis-dec-3-enoyl-[acyl-carrier protein] (n-C10:1)  (cytosol)

44. 3-oxoacyl-[acyl-carrier-protein] synthase (n-C12:1) (3OAS121), EC 2.3.1.41
   Cis-dec-3-enoyl-[acyl-carrier protein] (n-C10:1) + H+ + Malonyl-[acyl-carrier protein] -> 3-oxo-cis-dodec-5-enoyl-[acyl-carrier protein] + Acyl carrier protein + CO2  (cytosol)
   Genes: WP_026400746.1 or WP_084550063.1

45. 3-oxoacyl-[acyl-carrier-protein] reductase (n-C12:1) (3OAR121), EC 1.1.1.100
   3-oxo-cis-dodec-5-enoyl-[acyl-carrier protein] + H+ + NADPH -> (R)-3-hydroxy-cis-dodec-5-enoyl-[acyl-carrier protein] + NADP+  (cytosol)
   Genes: WP_026402403.1 or WP_026405981.1 or WP_034518016.1 or WP_051300427.1 or WP_051301218.1

46. 3-hydroxyacyl-[acyl-carrier-protein] dehydratase (n-C12:1) (3HAD121), EC 4.2.1.61
   (R)-3-hydroxy-cis-dodec-5-enoyl-[acyl-carrier protein] -> H2O + Trans-3-cis-5-dodecenoyl-[acyl-carrier protein]  (cytosol)

47. Enoyl-[acyl-carrier-protein] reductase (NADH) (n-C12:1) (EAR121x), EC 1.3.1.9
   H+ + NADH + Trans-3-cis-5-dodecenoyl-[acyl-carrier protein] -> Cis-dodec-5-enoyl-[acyl-carrier protein] (n-C12:1) + NAD+  (cytosol)
   Genes: WP_026402066.1

48. 3-oxoacyl-[acyl-carrier-protein] synthase (n-C14:1) (3OAS141), EC 2.3.1.41
   Cis-dodec-5-enoyl-[acyl-carrier protein] (n-C12:1) + H+ + Malonyl-[acyl-carrier protein] -> 3-oxo-cis-myristol-7-eoyl-[acyl-carrier protein] + Acyl carrier protein + CO2  (cytosol)
   Genes: WP_026400746.1 or WP_084550063.1

49. 3-oxoacyl-[acyl-carrier-protein] reductase (n-C14:1) (3OAR141), EC 1.1.1.100
   3-oxo-cis-myristol-7-eoyl-[acyl-carrier protein] + H+ + NADPH -> (R)-3-hydroxy-cis-myristol-7-eoyl-[acyl-carrier protein] + NADP+  (cytosol)
   Genes: WP_026402403.1 or WP_026405981.1 or WP_034518016.1 or WP_051300427.1 or WP_051301218.1

50. 3-hydroxyacyl-[acyl-carrier-protein] dehydratase (n-C14:1) (3HAD141), EC 4.2.1.61
   (R)-3-hydroxy-cis-myristol-7-eoyl-[acyl-carrier protein] -> H2O + Trans-3-cis-7-myristoleoyl-[acyl-carrier protein]  (cytosol)

51. Enoyl-[acyl-carrier-protein] reductase (NADH) (n-C14:1) (EAR141x), EC 1.3.1.9
   H+ + NADH + Trans-3-cis-7-myristoleoyl-[acyl-carrier protein] -> NAD+ + Cis-tetradec-7-enoyl-[acyl-carrier protein] (n-C14:1)  (cytosol)
   Genes: WP_026402066.1

52. D-alanine-D-alanine ligase (reversible) (ALAALAr), EC 6.3.2.4
   2 D-Alanine + ATP <-> ADP + D-Alanyl-D-alanine + H+ + Phosphate  (cytosol)
   Genes: WP_026403569.1 or WP_026403806.1 or WP_026403995.1

53. UDP-N-acetylmuramoyl-L-alanyl-D-glutamyl-meso-2,6-diaminopimeloyl-D-alanyl-D-alanine synthetase (UGMDDS), EC 6.3.2.10
   D-Alanyl-D-alanine + ATP + UDP-N-acetylmuramoyl-L-alanyl-D-gamma-glutamyl-meso-2,6-diaminopimelate -> ADP + H+ + Phosphate + UDP-N-acetylmuramoyl-L-alanyl-D-glutamyl-meso-2,6-diaminopimeloyl-D-alanyl-D-alanine  (cytosol)
   Genes: WP_026405831.1

54. Phospho-N-acetylmuramoyl-pentapeptide-transferase (meso-2,6-diaminopimelate) (PAPPT3), EC 2.7.8.13
   Undecaprenyl phosphate + UDP-N-acetylmuramoyl-L-alanyl-D-glutamyl-meso-2,6-diaminopimeloyl-D-alanyl-D-alanine -> Undecaprenyl-diphospho-N-acetylmuramoyl-L-alanyl-D-glutamyl-meso-2,6-diaminopimeloyl-D-alanyl-D-alanine + UMP  (cytosol)
   Genes: WP_026405832.1

55. UDP-N-acetylglucosamine-N-acetylmuramyl-(pentapeptide)pyrophosphoryl-undecaprenol N-acetylglucosamine transferase (UAGPT3), EC 2.4.1.227
   UDP-N-acetyl-D-glucosamine + Undecaprenyl-diphospho-N-acetylmuramoyl-L-alanyl-D-glutamyl-meso-2,6-diaminopimeloyl-D-alanyl-D-alanine -> H+ + Undecaprenyl-diphospho-N-acetylmuramoyl-(N-acetylglucosamine)-L-ala-D-glu-meso-2,6-diaminopimeloyl-D-ala-D-ala + UDP  (cytosol)
   Genes: WP_026405834.1

56. Fatty-acid-CoA ligase (decanoate transport via vectoral Co-A coupling) (FACOAL100t2pp)
   ATP [cytosol] + CoA [cytosol] + Decanoate (n-C10:0) [periplasm] + H+ [periplasm] -> AMP [cytosol] + Decanoyl-CoA (n-C10:0CoA) [cytosol] + H+ [cytosol] + Diphosphate [cytosol]
   Genes: WP_026400880.1 or WP_026402044.1 or WP_026402849.1 or WP_026403481.1 or WP_026406238.1 or WP_034517033.1 or WP_051300732.1 or WP_084550094.1

57. Fatty-acid-CoA thioesterase (decanoate) (FACOAE100), EC 3.1.2.2
   Decanoyl-CoA (n-C10:0CoA) + H2O -> CoA + Decanoate (n-C10:0) + H+  (cytosol)
   Genes: WP_026401260.1

58. Fatty-acid-CoA ligase (dodecanoate transport via vectoral Co-A coupling) (FACOAL120t2pp)
   ATP [cytosol] + CoA [cytosol] + Dodecanoate (n-C12:0) [periplasm] + H+ [periplasm] -> AMP [cytosol] + Dodecanoyl-CoA (n-C12:0CoA) [cytosol] + H+ [cytosol] + Diphosphate [cytosol]
   Genes: WP_026400880.1 or WP_026402044.1 or WP_026402849.1 or WP_026403481.1 or WP_026406238.1 or WP_034517033.1 or WP_051300732.1 or WP_084550094.1

59. Fatty-acid-CoA thioesterase (dodecanoate) (FACOAE120), EC 3.1.2.2
   Dodecanoyl-CoA (n-C12:0CoA) + H2O -> CoA + Dodecanoate (n-C12:0) + H+  (cytosol)
   Genes: WP_026401260.1

60. Fatty-acid-CoA ligase (tetradecanoate transport via vectoral Co-A coupling) (FACOAL140t2pp)
   ATP [cytosol] + CoA [cytosol] + H+ [periplasm] + Tetradecanoate (n-C14:0) [periplasm] -> AMP [cytosol] + H+ [cytosol] + Diphosphate [cytosol] + Tetradecanoyl-CoA (n-C14:0CoA) [cytosol]
   Genes: WP_026400880.1 or WP_026402044.1 or WP_026402849.1 or WP_026403481.1 or WP_026406238.1 or WP_034517033.1 or WP_051300732.1 or WP_084550094.1

61. Fatty-acid-CoA thioesterase (tetradecanoate) (FACOAE140), EC 3.1.2.2
   H2O + Tetradecanoyl-CoA (n-C14:0CoA) -> CoA + H+ + Tetradecanoate (n-C14:0)  (cytosol)
   Genes: WP_026401260.1

62. Fatty-acid-CoA ligase (tetradecenoate transport via vectoral Co-A coupling) (FACOAL141t2pp)
   ATP [cytosol] + CoA [cytosol] + H+ [periplasm] + Tetradecenoate (n-C14:1) [periplasm] -> AMP [cytosol] + H+ [cytosol] + Diphosphate [cytosol] + Tetradecenoyl-CoA (n-C14:1CoA) [cytosol]
   Genes: WP_026400880.1 or WP_026402849.1 or WP_026403481.1 or WP_026406238.1 or WP_034517033.1 or WP_051300732.1 or WP_084550094.1

63. Fatty-acid-CoA thioesterase (tetradecenoate) (FACOAE141)
   H2O + Tetradecenoyl-CoA (n-C14:1CoA) -> CoA + H+ + Tetradecenoate (n-C14:1)  (cytosol)
   Genes: WP_026401260.1

64. Fatty-acid-CoA ligase (hexadecanoate transport via vectoral Co-A coupling) (FACOAL160t2pp)
   ATP [cytosol] + CoA [cytosol] + H+ [periplasm] + Hexadecanoate (n-C16:0) [periplasm] -> AMP [cytosol] + H+ [cytosol] + Palmitoyl-CoA (n-C16:0CoA) [cytosol] + Diphosphate [cytosol]
   Genes: WP_026400880.1 or WP_026402044.1 or WP_026402849.1 or WP_026403481.1 or WP_026406238.1 or WP_034517033.1 or WP_051300732.1 or WP_084550094.1

65. Fatty-acid-CoA thioesterase (hexadecanoate) (FACOAE160), EC 3.1.2.22
   H2O + Palmitoyl-CoA (n-C16:0CoA) -> CoA + H+ + Hexadecanoate (n-C16:0)  (cytosol)
   Genes: WP_026401260.1

66. Fatty-acid-CoA ligase (hexadecenoate transport via vectoral Co-A coupling) (FACOAL161t2pp)
   ATP [cytosol] + CoA [cytosol] + H+ [periplasm] + Hexadecenoate (n-C16:1) [periplasm] -> AMP [cytosol] + H+ [cytosol] + Hexadecenoyl-CoA (n-C16:1CoA) [cytosol] + Diphosphate [cytosol]
   Genes: WP_026400880.1 or WP_026402849.1 or WP_026403481.1 or WP_026406238.1 or WP_034517033.1 or WP_051300732.1 or WP_084550094.1

67. Fatty-acid-CoA thioesterase (hexadecenoate) (FACOAE161)
   H2O + Hexadecenoyl-CoA (n-C16:1CoA) -> CoA + H+ + Hexadecenoate (n-C16:1)  (cytosol)
   Genes: WP_026401260.1

68. Fatty-acid-CoA ligase (octadecanoate transport via vectoral Co-A coupling) (FACOAL180t2pp)
   ATP [cytosol] + CoA [cytosol] + H+ [periplasm] + Octadecanoate (n-C18:0) [periplasm] -> AMP [cytosol] + H+ [cytosol] + Diphosphate [cytosol] + Stearoyl-CoA (n-C18:0CoA) [cytosol]
   Genes: WP_026400880.1 or WP_026402849.1 or WP_026403481.1 or WP_026406238.1 or WP_034517033.1 or WP_051300732.1 or WP_084550094.1

69. Fatty-acid-CoA thioesterase (octadecanoate) (FACOAE180), EC 3.1.2.2
   H2O + Stearoyl-CoA (n-C18:0CoA) -> CoA + H+ + Octadecanoate (n-C18:0)  (cytosol)
   Genes: WP_026401260.1

70. Fatty-acid-CoA ligase (octadecenoate transport via vectoral Co-A coupling) (FACOAL181t2pp)
   ATP [cytosol] + CoA [cytosol] + H+ [periplasm] + Octadecenoate (n-C18:1) [periplasm] -> AMP [cytosol] + H+ [cytosol] + Octadecenoyl-CoA (n-C18:1CoA) [cytosol] + Diphosphate [cytosol]
   Genes: WP_026400880.1 or WP_026402849.1 or WP_026403481.1 or WP_026406238.1 or WP_034517033.1 or WP_051300732.1 or WP_084550094.1

71. Fatty-acid-CoA thioesterase (octadecenoate) (FACOAE181)
   H2O + Octadecenoyl-CoA (n-C18:1CoA) -> CoA + H+ + Octadecenoate (n-C18:1)  (cytosol)
   Genes: WP_026401260.1

72. Fatty-acid-CoA ligase (hexanoate transport via vectoral Co-A coupling) (FACOAL60t2pp)
   ATP [cytosol] + CoA [cytosol] + H+ [periplasm] + Hexanoate (n-C6:0) [periplasm] -> AMP [cytosol] + H+ [cytosol] + Hexanoyl-CoA (n-C6:0CoA) [cytosol] + Diphosphate [cytosol]
   Genes: WP_026400880.1 or WP_026402044.1 or WP_026402849.1 or WP_026403481.1 or WP_026406238.1 or WP_034517033.1 or WP_051300732.1 or WP_084550094.1

73. Fatty-acid-CoA thioesterase (hexanoate) (FACOAE60)
   H2O + Hexanoyl-CoA (n-C6:0CoA) -> CoA + H+ + Hexanoate (n-C6:0)  (cytosol)
   Genes: WP_026401260.1

74. Fatty-acid-CoA ligase (octanoate transport via vectoral Co-A coupling) (FACOAL80t2pp)
   ATP [cytosol] + CoA [cytosol] + H+ [periplasm] + Octanoate (n-C8:0) [periplasm] -> AMP [cytosol] + H+ [cytosol] + Octanoyl-CoA (n-C8:0CoA) [cytosol] + Diphosphate [cytosol]
   Genes: WP_026400880.1 or WP_026402044.1 or WP_026402849.1 or WP_026403481.1 or WP_026406238.1 or WP_034517033.1 or WP_051300732.1 or WP_084550094.1

75. Fatty-acid-CoA thioesterase (octanoate) (FACOAE80)
   H2O + Octanoyl-CoA (n-C8:0CoA) -> CoA + H+ + Octanoate (n-C8:0)  (cytosol)
   Genes: WP_026401260.1

76. Glucosamine-1-phosphate N-acetyltransferase (G1PACT), EC 2.3.1.157
   Acetyl-CoA + D-Glucosamine 1-phosphate -> N-Acetyl-D-glucosamine 1-phosphate + CoA + H+  (cytosol)
   Genes: WP_026402237.1

77. UDP-N-acetylglucosamine diphosphorylase (UAGDP), EC 2.7.7.23
   N-Acetyl-D-glucosamine 1-phosphate + H+ + UTP -> Diphosphate + UDP-N-acetyl-D-glucosamine  (cytosol)
   Genes: WP_026402237.1

78. UDP-N-acetylglucosamine 1-carboxyvinyltransferase (UAGCVT), EC 2.5.1.7
   Phosphoenolpyruvate + UDP-N-acetyl-D-glucosamine -> Phosphate + UDP-N-acetyl-3-O-(1-carboxyvinyl)-D-glucosamine  (cytosol)
   Genes: WP_026404119.1 or WP_026405092.1

79. UDP-N-acetylenolpyruvoylglucosamine reductase (UAPGR), EC 1.3.1.98
   H+ + NADPH + UDP-N-acetyl-3-O-(1-carboxyvinyl)-D-glucosamine -> NADP+ + UDP-N-acetylmuramate  (cytosol)
   Genes: WP_051301148.1

80. UDP-N-acetylmuramoyl-L-alanine synthetase (UAMAS), EC 6.3.2.8
   L-Alanine + ATP + UDP-N-acetylmuramate -> ADP + H+ + Phosphate + UDP-N-acetylmuramoyl-L-alanine  (cytosol)
   Genes: WP_026405835.1

81. UDP-N-acetylmuramoyl-L-alanyl-D-glutamate synthetase (UAMAGS), EC 6.3.2.9
   ATP + D-Glutamate + UDP-N-acetylmuramoyl-L-alanine -> ADP + H+ + Phosphate + UDP-N-acetylmuramoyl-L-alanyl-D-glutamate  (cytosol)
   Genes: WP_051301535.1

82. UDP-N-acetylmuramoyl-L-alanyl-D-glutamyl-meso-2,6-diaminopimelate synthetase (UAAGDS), EC 6.3.2.13
   Meso-2,6-Diaminoheptanedioate + ATP + UDP-N-acetylmuramoyl-L-alanyl-D-glutamate -> ADP + H+ + Phosphate + UDP-N-acetylmuramoyl-L-alanyl-D-gamma-glutamyl-meso-2,6-diaminopimelate  (cytosol)
   Genes: WP_026404770.1 or WP_026405830.1

83. Alpha-D-glucose cytidylyltransferase (G1PCTYT), EC 2.7.7.33
   CTP + D-Glucose 1-phosphate + H+ <-> Diphosphate + CDP-glucose  (cytosol)

84. CDP glucose 4 6 dehydratase (CDPGLC46DH), EC 4.2.1.45
   CDP-glucose -> H2O + CDP-4-dehydro-6-deoxy-D-glucose  (cytosol)

85. CDP 4 dehydro 6 deoxyglucose reductase (CDP4D6DGLCRx)
   H+ + NADH + CDP-4-dehydro-6-deoxy-D-glucose -> H2O + NAD+ + CDP-4-dehydro-3-6-dideoxy-D-glucose  (cytosol)

86. CDP abequose synthase (CDPABEQS)
   H+ + NADH + CDP-4-dehydro-3-6-dideoxy-D-glucose -> NAD+ + CDP-abequose  (cytosol)

87. Abequosyl transferase (UDCPAT)
   CDP-abequose + Undecaprenyl diphosphate galactose-rhamnose-mannose -> CDP + H+ + Undecaprenyl diphosphate galactose-rhamnose-mannose-abequose  (cytosol)

88. O-antigen Acetyl-Transferase (OACT)
   Acetyl-CoA + Undecaprenyl diphosphate galactose-rhamnose-mannose-abequose -> CoA + Undecaprenyl diphosphate galactose-rhamnose-mannose-abequose-acetyl  (cytosol)

89. Glucose-1-phosphate thymidylyltransferase (G1PTT), EC 2.7.7.24
   DTTP + D-Glucose 1-phosphate + H+ -> DTDPglucose + Diphosphate  (cytosol)

90. DTDPglucose 4,6-dehydratase (TDPGDH), EC 4.2.1.46
   DTDPglucose -> DTDP-4-dehydro-6-deoxy-D-glucose + H2O  (cytosol)
   Genes: WP_026400443.1 or WP_026404039.1 or WP_084549970.1 or WP_084550872.1

91. DTDP-4-dehydrorhamnose 3,5-epimerase (TDPDRE), EC 5.1.3.13
   DTDP-4-dehydro-6-deoxy-D-glucose -> DTDP-4-dehydro-6-deoxy-L-mannose  (cytosol)
   Genes: WP_026404014.1

92. DTDP-4-dehydrorhamnose reductase (TDPDRR), EC 1.1.1.133
   DTDP-4-dehydro-6-deoxy-L-mannose + H+ + NADPH -> DTDP-L-rhamnose + NADP+  (cytosol)

93. Rhamnosyl transferase (UDCPRT)
   DTDP-L-rhamnose + Undecaprenyl diphosphate galactose -> DTDP + H+ + Undecaprenyl diphosphate galactose-rhamnose  (cytosol)

94. Mannosyl transferase (UDCPMT)
   GDP-D-mannose + Undecaprenyl diphosphate galactose-rhamnose -> GDP + H+ + Undecaprenyl diphosphate galactose-rhamnose-mannose  (cytosol)

95. UTP-glucose-1-phosphate uridylyltransferase (irreversible) (GALUi), EC 2.7.7.9
   D-Glucose 1-phosphate + H+ + UTP -> Diphosphate + UDPglucose  (cytosol)
   Genes: WP_026402297.1 or WP_026404040.1

96. UDPglucose 6-dehydrogenase (UDPGD), EC 1.1.1.22
   H2O + 2 NAD+ + UDPglucose -> 3 H+ + 2 NADH + UDP-D-glucuronate  (cytosol)
   Genes: WP_026402537.1 or WP_026403664.1

97. Glutamine-fructose-6-phosphate transaminase (GF6PTA), EC 2.6.1.16
   D-Fructose 6-phosphate + L-Glutamine -> D-Glucosamine 6-phosphate + L-Glutamate  (cytosol)
   Genes: WP_026404105.1 or WP_034518375.1

98. Phosphoglucosamine mutase (PGAMT), EC 5.4.2.10
   D-Glucosamine 1-phosphate <-> D-Glucosamine 6-phosphate  (cytosol)

99. Glutamate racemase (GLUR), EC 5.1.1.3
   D-Glutamate <-> L-Glutamate  (cytosol)
   Genes: WP_084550227.1

100. Myo-inositol 1-phosphatase (MI1PP), EC 3.1.3.25
   H2O + 1D-myo-Inositol 1-phosphate -> Myo-Inositol + Phosphate  (cytosol)
   Genes: WP_026400669.1

101. Murein polymerizing transglycosylase (MPTGex)
   2 Undecaprenyl-diphospho-N-acetylmuramoyl-(N-acetylglucosamine)-L-ala-D-glu-meso-2,6-diaminopimeloyl-D-ala-D-ala -> 2 H+ + Two linked disacharide pentapeptide murein units (uncrosslinked, middle of chain) + 2 Undecaprenyl diphosphate  (extracellular space)
   Genes: WP_051300249.1

102. Murein crosslinking transpeptidase 1A:(A2pm->D-ala) (periplasm) (MCTP1Aex)
   Two linked disacharide pentapeptide murein units (uncrosslinked, middle of chain) -> D-Alanine + Two disacharide linked murein units, pentapeptide crosslinked tetrapeptide (A2pm->D-ala) (middle of chain)  (extracellular space)
   Genes: WP_051300249.1

103. Murein crosslinking transpeptidase 1B:(A2pm->A2pm) (periplasm) (MCTP1Bex)
   Two linked disacharide pentapeptide murein units (uncrosslinked, middle of chain) -> D-Alanyl-D-alanine + Two disacharide linked murein units, pentapeptide corsslinked tripeptide (A2pm->A2pm) (middle of chain)  (extracellular space)
   Genes: WP_051300249.1

104. Murein polymerizing transglycosylase 2 (three linked units) (MPTG2ex)
   Two linked disacharide pentapeptide murein units (uncrosslinked, middle of chain) + Undecaprenyl-diphospho-N-acetylmuramoyl-(N-acetylglucosamine)-L-ala-D-glu-meso-2,6-diaminopimeloyl-D-ala-D-ala -> H+ + Three linked disacharide pentapeptide murein units (uncrosslinked, middle of chain) + Undecaprenyl diphosphate  (extracellular space)
   Genes: WP_051300249.1

105. Murein crosslinking transpeptidase 1A:(A2pm->D-ala) (periplasm) (MCTP2Aex)
   Three linked disacharide pentapeptide murein units (uncrosslinked, middle of chain) -> 2 D-Alanine + Three disacharide linked murein units (pentapeptide crosslinked tetrapeptide (A2pm->D-ala) tetrapeptide corsslinked tetrapeptide (A2pm->D-ala)) (middle of chain)  (extracellular space)
   Genes: WP_051300249.1

106. Undecaprenyl-diphosphatase (UDCPDP)
   H2O + Undecaprenyl diphosphate -> H+ + Phosphate + Undecaprenyl phosphate  (cytosol)
   Genes: WP_026404543.1

107. Undecaprenol-phosphate galactosephosphotransferase (UDCPGT)
   2 H+ + Undecaprenyl phosphate + UDPgalactose -> UMP + Undecaprenyl diphosphate galactose  (cytosol)

108. GDP-mannose phyrophosphatase (GDPMNP), EC 3.6.1.21
   GDP-D-mannose + H2O -> GMP + 2 H+ + D-Mannose 1-phosphate  (cytosol)

109. Mannose-1-phosphate guanylyltransferase (GDP) (MAN1PT2), EC 2.7.7.22
   GDP + H+ + D-Mannose 1-phosphate -> GDP-D-mannose + Phosphate  (cytosol)
   Genes: WP_026403652.1 or WP_084551305.1